Organism: Physcomitrium patens
Source: MapMan bin assignment (PLAZA 5.0)

Genes assigned to this bin (5):
LOC112282939, LOC112283481, LOC112284058, LOC112284713, LOC112289073

MapMan bin: Vesicle trafficking > post-Golgi trafficking > vesicle tethering > RAB-GTPase activities > F-class RAB GTPase
Identifier: 22.3.4.1.6
Parent bin: Vesicle trafficking > post-Golgi trafficking > vesicle tethering > RAB-GTPase activities
